MapMan bin: Protein translocation > peroxisome > importomer translocation system > receptor monoubiquitination system > ubiquitin conjugating component Pex4
Species: Cucumis sativus
Database: MapMan bin assignment (MapMan store resource 536)
Identifier: 23.4.1.3.1
Parent bin: Protein translocation > peroxisome > importomer translocation system > receptor monoubiquitination system

Genes assigned to this bin (1):
- csav3_2g031000
